Organism: Oceanobacillus piezotolerans. Proteins placed by automatic annotation (unreviewed entries).

Sub-pathway: malonyl-CoA from acetyl-CoA
Step 1 of 1: biotin carboxylase (EC 6.3.4.14). Genes: accC (D8M04_12740, A0A498D4L1), accC (D8M04_02230, A0A498DF09)
  N(6)-biotinyl-L-lysyl-[protein] + hydrogencarbonate + ATP = N(6)-carboxybiotinyl-L-lysyl-[protein] + ADP + phosphate + H(+) [RHEA:13501]
Step 1 of 1: acetyl-CoA carboxytransferase (EC 2.1.3.15). Genes: accD (D8M04_00960, A0A498DA82), accA (D8M04_00965, A0A498DCC1)
  N(6)-carboxybiotinyl-L-lysyl-[protein] + acetyl-CoA = N(6)-biotinyl-L-lysyl-[protein] + malonyl-CoA [RHEA:54728]

Pathway: malonyl-CoA biosynthesis (lipid metabolism) in Oceanobacillus piezotolerans.
